# Protein modification > glycosylation > O-linked glycosylation > hydroxyproline O-linked glycosylation

Organism: Sorghum bicolor
Source: MapMan bin assignment (PLAZA 5.0)

Protein modification > glycosylation > O-linked glycosylation > hydroxyproline O-linked glycosylation > hydroxyproline-O-arabinosyltransferase (HPAT) (3):
LOC8065404 LOC8074523 LOC8076830

Protein modification > glycosylation > O-linked glycosylation > hydroxyproline O-linked glycosylation > hydroxyproline-O-galactosyltransferase (HPGT) (2):
LOC8073515, LOC8076181

Protein modification > glycosylation > O-linked glycosylation > hydroxyproline O-linked glycosylation > arabinosyltransferase (XEG113) (1):
LOC8063006

Protein modification > glycosylation > O-linked glycosylation > hydroxyproline O-linked glycosylation > arabinosyltransferase (RRA) (2):
- LOC8066246 (arabinosyltransferase RRA3)
- LOC8078975 (arabinosyltransferase RRA3)

Protein modification > glycosylation > O-linked glycosylation > hydroxyproline O-linked glycosylation > hydroxyproline-O-galactosyltransferase (GALT) (8):
LOC8070168 LOC8075086 LOC8062966 LOC8084403 LOC8061139 LOC110433130 LOC8081224 LOC8074083

Identifier: 18.1.2.1
Parent bin: Protein modification > glycosylation > O-linked glycosylation
Child terms with annotated genes: Protein modification > glycosylation > O-linked glycosylation > hydroxyproline O-linked glycosylation > hydroxyproline-O-arabinosyltransferase (HPAT) (3); Protein modification > glycosylation > O-linked glycosylation > hydroxyproline O-linked glycosylation > hydroxyproline-O-galactosyltransferase (HPGT) (2); Protein modification > glycosylation > O-linked glycosylation > hydroxyproline O-linked glycosylation > arabinosyltransferase (XEG113) (1); Protein modification > glycosylation > O-linked glycosylation > hydroxyproline O-linked glycosylation > arabinosyltransferase (RRA) (2); Protein modification > glycosylation > O-linked glycosylation > hydroxyproline O-linked glycosylation > hydroxyproline-O-galactosyltransferase (GALT) (8)
